93222.14 (emmamglass/ProbioticsAndWomensHealth): Nitrogen metabolism
Organism: Pandoraea sputorum
8 reactions and 18 genes.
The model file names no subsystems; reactions are grouped by the subsystem or pathway that their identifiers have in BiGG, VMH, KEGG or MetaCyc, so a group may be only a fragment of its pathway.
Identifiers like pspu:NA29_11480 are KEGG genes, often of other species, which seem to stand in for this genome's matching genes.

1. ATP:carbamate phosphotransferase, EC 2.7.2.2
   Carbamate + ATP <=> ADP + Carbamoylphosphate  (cytosol)
   Genes: haxi:HAALTHF_04080n or pspu:NA29_11480 or pspu:NA29_11470

2. ethylnitronate:oxygen 2-oxidoreductase (nitrite-forming), EC 1.13.12.16
   Ethylnitronate + O2 + H+ + FMNH2 <=> H2O + FMN + Acetaldehyde + Nitrite  (cytosol)
   Genes: pspu:NA29_16735 or pspu:NA29_16740 or pspu:NA29_06200 or pspu:NA29_21070

3. ammonium-hydroxide:NADP+ oxidoreductase, EC 1.7.1.4
   Nitrite + 3 NADH + 4 H+ => NH4OH + H2O + 3 NAD  (cytosol)
   Genes: aprs:BI364_15200 or pspu:NA29_23270 or pspu:NA29_23265 or chih:GWR21_27165

4. Nitrite Reductase (No-Forming), EC 1.7.2.1
   H+ + Nitrite + Cytochrome c2+ <=> NO + H2O + Cytochrome c3+  (cytosol)
   Genes: put:PT7_3282 or micg:GJV80_00485 or oca:OCAR_7249

5. ammonia:ferricytochrome-c oxidoreductase, EC 1.7.2.2
   2 H2O + NH3 + 6 Cytochrome c3+ <=> 7 H+ + Nitrite + 6 Cytochrome c2+  (cytosol)
   Genes: senj:CFSAN001992_12475

6. Nitric-Oxide:Oxidized Azurin Oxidoreductase, EC 1.7.2.1
   Oxidized azurin + H2O + NO <=> Reduced azurin + H+ + Nitrite  (cytosol)
   Genes: put:PT7_3282 or micg:GJV80_00485 or oca:OCAR_7249

7. reduced ferredoxin:dinitrogen oxidoreductase (ATP-hydrolysing), EC 1.18.6.1
   N2 + 16 H2O + 16 ATP + 8 Reducedferredoxin <=> 16 ADP + 16 Phosphate + 2 NH3 + 6 H+ + 8 Oxidizedferredoxin + H2  (cytosol)
   Genes: ctyk:CTK_C15030 or mae:Maeo_0506

8. Nitrile aminohydrolase, EC 3.5.5.1, 3.5.5.2, 3.5.5.5
   R-CN + 2 H2O <=> NH3 + Carboxylic acid  (cytosol)
   Genes: dar:Daro_3329